A KEGG organism pathway
Organism: Chryseobacterium gleum (Prokaryotes > Bacteria > Bacteroidota > Chryseobacterium)
Genes are placed on KEGG's reference pathway by orthology. The organism may not use every step.

Genes:
rpoB (NCTC11432_02724): DNA-directed RNA polymerase subunit beta [K03043; EC 2.7.7.6]
rpoC (NCTC11432_02723): DNA-directed RNA polymerase subunit beta' [K03046; EC 2.7.7.6]
rpoA (NCTC11432_03808): DNA-directed RNA polymerase subunit alpha [K03040; EC 2.7.7.6]

Name of this pathway: RNA polymerase - Chryseobacterium gleum
KEGG pathway cgle03020
Class: Genetic Information Processing > Transcription
